TRNA-queuosine biosynthesis in Spirosoma fluviale

Class: tRNA modification. Proteins placed by automatic annotation (unreviewed entries).

Member: tRNA-guanosine(34) preQ1 transglycosylase (EC 2.4.2.29). Genes: tgt (SAMN06269250_3326, A0A286G3V0)
  7-aminomethyl-7-carbaguanine + guanosine(34) in tRNA = 7-aminomethyl-7-carbaguanosine(34) in tRNA + guanine [RHEA:24104]
Member: S-adenosylmethionine:tRNA ribosyltransferase-isomerase (EC 2.4.99.17). Genes: queA (SAMN06269250_6190, A0A286GT45)
  7-aminomethyl-7-carbaguanosine(34) in tRNA + S-adenosyl-L-methionine = epoxyqueuosine(34) in tRNA + adenine + L-methionine + 2 H(+) [RHEA:32155]
Member: epoxyqueuosine reductase (EC 1.17.99.6). Genes: queG (SAMN06269250_1448, A0A286FBF6)
  epoxyqueuosine(34) in tRNA + AH2 = queuosine(34) in tRNA + A + H2O [RHEA:32159]
